Nitrogen metabolism - Mycobacterium adipatum
KEGG pathway madi00910
Organism: Mycobacterium adipatum (Prokaryotes > Bacteria > Actinomycetota > Mycobacterium)
Derived from the reference map by orthology, which does not show that the pathway is active here.
Only part of this genome's gene assignments is listed here.
Class: Metabolism > Energy metabolism

[Dissimilatory nitrate reduction, nitrate => ammonia (module M00530, complete in this genome)]
(1) Nitrate => Nitrite. Nitrite + Acceptor + H2O <=> Nitrate + Reduced acceptor (R00798, EC 1.7.99.-). Catalysed by nitrate reductase / nitrite oxidoreductase, alpha subunit: A7U43_20985; nitrate reductase / nitrite oxidoreductase, beta subunit: A7U43_20980; nitrate reductase gamma subunit: A7U43_20970. Alternatively: Nitrate + Hydroquinone <=> Nitrite + Quinone + H2O (R09497, EC 1.7.5.1). Catalysed by nitrate reductase / nitrite oxidoreductase, alpha subunit: A7U43_20985; nitrate reductase / nitrite oxidoreductase, beta subunit: A7U43_20980; nitrate reductase gamma subunit: A7U43_20970.
(2) Nitrite => Ammonia. Ammonia + 3 NAD+ + 2 H2O <=> Nitrite + 3 NADH + 3 H+ (R00787, EC 1.7.1.15, 1.7.1.4). Catalysed by nitrite reductase (NADH) large subunit: A7U43_00915; nitrite reductase (NADH) small subunit: A7U43_00910; nitrite reductase [NAD(P)H] small subunit: A7U43_16930; nitrite reductase [NAD(P)H] large subunit: A7U43_16925.

[Further reactions]
* Nitrite => Ammonia. Ammonia + 3 NADP+ + 2 H2O <=> Nitrite + 3 NADPH + 3 H+ (R00789, EC 1.7.1.4). Catalysed by nitrite reductase [NAD(P)H] small subunit: A7U43_16930; nitrite reductase [NAD(P)H] large subunit: A7U43_16925.
* Carbamoyl phosphate => Carbamate. ATP + Carbamate <=> ADP + Carbamoyl phosphate (R01395, EC 2.7.2.2). Catalysed by carbamate kinase: A7U43_18030.
* Ammonia => L-Glutamine. ATP + L-Glutamate + Ammonia <=> ADP + Orthophosphate + L-Glutamine (R00253, EC 6.3.1.2). Catalysed by glutamine synthetase: A7U43_05360, A7U43_12025, A7U43_13425, A7U43_13465, A7U43_15445, A7U43_19535, A7U43_22010.
* L-Glutamate <=> Ammonia. L-Glutamate + NAD+ + H2O <=> 2-Oxoglutarate + Ammonia + NADH + H+ (R00243, EC 1.4.1.2). Catalysed by glutamate dehydrogenase: A7U43_11845.
* L-Glutamate <=> Ammonia. L-Glutamate + NADP+ + H2O <=> 2-Oxoglutarate + Ammonia + NADPH + H+ (R00248, EC 1.4.1.13). Catalysed by glutamate synthase (NADPH) large chain: A7U43_04545, A7U43_13920; glutamate synthase (NADPH) small chain: gltD (A7U43_04550), gltD (A7U43_13925).
* L-Glutamine => L-Glutamate. 2 L-Glutamate + NADP+ <=> L-Glutamine + 2-Oxoglutarate + NADPH + H+ (R00114, EC 1.4.1.13). Catalysed by glutamate synthase (NADPH) large chain: A7U43_04545, A7U43_13920; glutamate synthase (NADPH) small chain: gltD.
* CO2 => HCO3-. HCO3- + H+ <=> CO2 + H2O (R10092, EC 4.2.1.1). Catalysed by carbonic anhydrase: A7U43_06440, A7U43_18925.
* 2-Nitropropane => Nitrite. Ethylnitronate + Oxygen + Reduced FMN <=> Acetaldehyde + Nitrite + FMN + H2O (R00025, EC 1.13.12.16). Catalysed by nitronate monooxygenase: A7U43_09045, A7U43_16330.
* Formamide => Ammonia + Formate. Formamide + H2O <=> Formate + Ammonia (R00524, EC 3.5.1.49). Catalysed by formamidase: A7U43_06965.

[Modules complete in this genome]
* Dissimilatory nitrate reduction, nitrate => ammonia (M00530)
